Pantothenate and CoA biosynthesis in Lentilactobacillus sunkii
Subsystem of Lactobacillus sunkii strain CG_D (Tjmoutinho/Lactobacillus), a genome-scale metabolic model of Lentilactobacillus sunkii. It holds 11 reactions and 9 genes.
The model file names no subsystems; reactions are grouped by the subsystem or pathway that their identifiers have in BiGG, VMH, KEGG or MetaCyc, so a group may be only a fragment of its pathway.

1. CoA:apo-[acyl-carrier-protein] pantetheinephosphotransferase, EC 2.7.8.-, 2.7.8.7
   CoA + apo-ACP <=> Adenosine 3-5-bisphosphate + ACP  (cytosol)
   Genes: 481719_._3_._peg_._1007

2. ATP:pantothenate 4'-phosphotransferase, EC 2.7.1.33
   ATP + PAN <=> ADP + H+ + 4-phosphopantothenate  (cytosol)
   Genes: 481719_._3_._peg_._923 or 481719_._3_._peg_._923

3. (R)-4'-Phosphopantothenate:L-cysteine ligase, EC 6.3.2.5
   CTP + L-Cysteine + 4-phosphopantothenate => PPi + CMP + 2 H+ + (R)-4'-Phosphopantothenoyl-L-cysteine  (cytosol)
   Genes: 481719_._3_._peg_._2137

4. ATP:pantothenate 4'-phosphotransferase, EC 2.7.1.33
   ATP + N-Pantothenoylcysteine <=> ADP + H+ + (R)-4'-Phosphopantothenoyl-L-cysteine  (cytosol)
   Genes: 481719_._3_._peg_._923

5. N-[(R)-4'-Phosphopantothenoyl]-L-cysteine carboxy-lyase, EC 4.1.1.36
   H+ + (R)-4'-Phosphopantothenoyl-L-cysteine => CO2 + Phosphopantetheine  (cytosol)
   Genes: 481719_._3_._peg_._2137 and 481719_._3_._peg_._2137

6. ATP:pantetheine-4'-phosphate adenylyltransferase, EC 2.7.7.3
   ATP + Phosphopantetheine <=> PPi + Dephospho-CoA  (cytosol)
   Genes: 481719_._3_._peg_._2513

7. ATP:dephospho-CoA 3'-phosphotransferase, EC 2.7.1.24
   ATP + Dephospho-CoA => ADP + CoA + H+  (cytosol)
   Genes: 481719_._3_._peg_._1617

8. ATP:pantothenate 4'-phosphotransferase, EC 2.7.1.33, 2.7.1.34
   ATP + Pantetheine <=> ADP + H+ + Phosphopantetheine  (cytosol)
   Genes: 481719_._3_._peg_._923

9. (R)-4'-Phosphopantothenate:L-cysteine ligase, EC 6.3.2.5, 6.3.2.51
   ATP + L-Cysteine + 4-phosphopantothenate => PPi + AMP + 2 H+ + (R)-4'-Phosphopantothenoyl-L-cysteine  (cytosol)
   Genes: 481719_._3_._peg_._2137

10. (R)-Pantoate:NADP+ 2-oxidoreductase, EC 1.1.1.169
   NADP + Pantoate <=> NADPH + H+ + 2-Dehydropantoate  (cytosol)
   Genes: (481719_._3_._peg_._243 or 481719_._3_._peg_._2624 or 481719_._3_._peg_._692) or (481719_._3_._peg_._243 or 481719_._3_._peg_._2624 or 481719_._3_._peg_._692)

11. 5,10-Methylenetetrahydrofolate:3-methyl-2-oxobutanoate hydroxymethyltransferase, EC 2.1.2.11
   H2O + 3-Methyl-2-oxobutanoate + 5-10-Methylenetetrahydrofolate <=> Tetrahydrofolate + 2-Dehydropantoate  (cytosol)
   Genes: 481719_._3_._peg_._1826